A KEGG organism pathway
Organism: Sulfurisphaera javensis (Prokaryotes > Archaea > Thermoproteota > Sulfurisphaera)
Derived from the reference map by orthology, which does not show that the pathway is active here.
Only part of this genome's gene assignments is listed here.

Genes:
secY (SJAV_14090): preprotein translocase subunit SecY [K03076]
SJAV_09550: twin-arginine translocase TatA/TatE family subunit [K03116]
tatC (SJAV_16130): sec-independent protein translocase protein TatC [K03118]

Name of this pathway: Protein export - Sulfurisphaera javensis
KEGG pathway sjv03060
Class: Genetic Information Processing > Folding, sorting and degradation
